One subsystem of Gut microbiome atlas model msp_0509, a genome-scale metabolic model of Evtepia gabavorus (metagenomic species pangenome msp_0509): 11 reactions.
The model file names no subsystems; reactions are grouped by the subsystem or pathway that their identifiers have in BiGG, VMH, KEGG or MetaCyc, so a group may be only a fragment of its pathway.

1. 5'-deoxy-5-fluorocytidine aminohydrolase, EC 3.5.4.5
   NH3 + Doxifluridine → H2O + H+ + 5'-Deoxy-5-fluorocytidine  (cytosol)

2. 5-fluorouridine:phosphate alpha-D-ribosyltransferase, EC 2.4.2.3
   Ribose 1-phosphate + 5-FU ⇌ Phosphate + H+ + 5-Fluorouridine  (cytosol)

3. ATP:5-fluorouridine 5'-phosphotransferase, EC 2.7.1.48
   ATP + 5-Fluorouridine ⇌ ADP + 5-Fluorouridine monophosphate  (cytosol)

4. 5-fluorouridine monophosphate:diphosphate, EC 2.4.2.10
   PRPP + 5-FU → PPi + 5-Fluorouridine monophosphate  (cytosol)

5. ATP:5-fluorodeoxyuridine 5'-phosphotransferase, EC 2.7.1.21
   ATP + Floxuridine → ADP + 5-Fluorodeoxyuridine monophosphate  (cytosol)

6. 6-thioinosine 5'-monophosphate:diphosphate, EC 2.4.2.8
   PRPP + Mercaptopurine ⇌ PPi + 6-Thioinosine 5'-monophosphate  (cytosol)

7. 6-thioinosine 5'-monophosphate:NAD+ oxidoreductase, EC 1.1.1.205
   H2O + NAD + 6-Thioinosine 5'-monophosphate ⇌ NADH + H+ + 6-Thioxanthine 5'-monophosphate  (cytosol)

8. 6-methylthiopurine 5'-monophosphate ribonucleotide:diphosphate, EC 2.4.2.8
   PRPP + 6-Methylmercaptopurine → PPi + 6-Methylthioinosine-5'-monophosphate  (cytosol)

9. 6-thioguanosine monophosphate:diphosphate, EC 2.4.2.8
   PRPP + Thioguanine ⇌ PPi + 6-Thioguanosine monophosphate  (cytosol)

10. 6-thioxanthine 5'-monophosphate:L-glutamine amido-ligase, EC 6.3.5.2
   PPi + AMP + L-Glutamate + H+ + 6-Thioguanosine monophosphate → H2O + ATP + L-Glutamine + 6-Thioxanthine 5'-monophosphate  (cytosol)

11. SN38 glucuronide glucuronosohydrolase, EC 3.2.1.31
   H2O + SN-38G → Glucuronate + SN-38  (cytosol)

Subsystem: Drug metabolism - other enzymes